Lsm14b
Organism: Rattus norvegicus (translated from human by orthology)
Evidence: text mining, prediction, high-throughput screens or automatic expansion of pathway diagrams; not curated as such by hand
Identifier: A0A0G2JZY0

Text-mined or predicted regulation:
Transcription factors without a cited paper, each regulates transcription of Lsm14b: A0A8I5ZMQ8 [ARACNe-GTEx, PAZAR, DoRothEA confidence D]; Bhlhe40 [ENCODE-proximal]; E2f4, Ets1, Fos, Hnf4a, Mitf, Tfap2c [PAZAR, DoRothEA confidence D]; Egr1 [JASPAR, PAZAR, DoRothEA confidence C]; Nrif1 [ReMap, DoRothEA confidence D]